IMP biosynthesis via salvage pathway in Sharpea porci

Class: Purine metabolism. Proteins placed by automatic annotation (unreviewed entries).

Sub-pathway: IMP from hypoxanthine
Step 1 of 1: hypoxanthine phosphoribosyltransferase (EC 2.4.2.8). Genes: hpt (FYJ79_04180, A0A844FTP8)
  GMP + diphosphate = guanine + 5-phospho-alpha-D-ribose 1-diphosphate [RHEA:25424]
  IMP + diphosphate = hypoxanthine + 5-phospho-alpha-D-ribose 1-diphosphate [RHEA:17973]
